Regulon: Bostr.15697s0157 targets
Species: Boechera stricta
Database: PlantRegMap
Method: promoter motif matches that lie in conserved elements or pass the FunTFBS conservation filter

Targets with a functional binding site (FunTFBS) (490):
Bostr.0124s0067 Bostr.0124s0172 Bostr.0556s0087 Bostr.0556s0091 Bostr.0556s0118 Bostr.0556s0119 Bostr.0556s0235 Bostr.0556s0313 Bostr.0556s0314 Bostr.0556s0328 Bostr.0556s0414 Bostr.0556s0422 Bostr.0556s0585 Bostr.0568s0045 Bostr.0568s0094 Bostr.0568s0139 Bostr.0568s0144 Bostr.0568s0179 Bostr.0568s0200 Bostr.0568s0201 Bostr.0568s0238 Bostr.0568s0239 Bostr.0568s0265 Bostr.0568s0270 Bostr.0568s0291
Bostr.0568s0320 Bostr.0568s0333 Bostr.0568s0338 Bostr.0568s0464 Bostr.0568s0467 Bostr.0568s0490 Bostr.0568s0541 Bostr.0597s0015 Bostr.0597s0041 Bostr.0597s0103 Bostr.0597s0111 Bostr.0597s0114 Bostr.0597s0176 Bostr.0697s0010 Bostr.0697s0054 Bostr.0697s0059 Bostr.0697s0069 Bostr.0697s0071 Bostr.0697s0120 Bostr.0899s0003 Bostr.10040s0028 Bostr.10040s0029 Bostr.10040s0205 Bostr.10040s0212 Bostr.10040s0213
Bostr.10040s0299 Bostr.10064s0013 Bostr.10199s0128 Bostr.10273s0093 Bostr.10273s0109 Bostr.10273s0118 Bostr.10273s0216 Bostr.10273s0247 Bostr.10273s0248 Bostr.10273s0424 Bostr.10273s0459 Bostr.10273s0462 Bostr.1040s0058 Bostr.10689s0064 Bostr.11568s0020 Bostr.11793s0004 Bostr.11793s0103 Bostr.12302s0141 Bostr.12302s0164 Bostr.12645s0039 Bostr.12659s0010 Bostr.12659s0014 Bostr.12659s0028 Bostr.12659s0219 Bostr.12659s0284
Bostr.12659s0374 Bostr.12659s0385 Bostr.12863s0002 Bostr.13083s0066 Bostr.13129s0021 Bostr.13129s0042 Bostr.13129s0061 Bostr.13129s0100 Bostr.13129s0215 Bostr.13129s0229 Bostr.13129s0343 Bostr.13129s0353 Bostr.13129s0362 Bostr.13129s0363 Bostr.13129s0403 Bostr.13129s0404 Bostr.13129s0410 Bostr.13129s0425 Bostr.13129s0472 Bostr.13158s0018 Bostr.13158s0023 Bostr.13158s0224 Bostr.13158s0282 Bostr.13175s0014 Bostr.13175s0015
Bostr.13175s0035 Bostr.13175s0055 Bostr.13404s0004 Bostr.13553s0003 Bostr.13671s0043 Bostr.13671s0052 Bostr.13671s0071 Bostr.13671s0368 Bostr.13671s0387 Bostr.14419s0078 Bostr.14547s0016 Bostr.1460s0021 Bostr.1460s0029 Bostr.1460s0172 Bostr.15654s0011 Bostr.15654s0012 Bostr.15697s0028 Bostr.15697s0175 Bostr.15697s0218 Bostr.15697s0306 Bostr.15697s0345 Bostr.15697s0398 Bostr.15697s0451 Bostr.15774s0051 Bostr.15774s0069
Bostr.15774s0157 Bostr.15774s0166 Bostr.15774s0167 Bostr.15774s0225 Bostr.17584s0010 Bostr.1774s0016 Bostr.18351s0027 Bostr.18351s0034 Bostr.18351s0073 Bostr.18351s0074 Bostr.18351s0195 Bostr.18351s0196 Bostr.18351s0253 Bostr.18351s0269 Bostr.18351s0276 Bostr.18351s0421 Bostr.18351s0437 Bostr.18473s0046 Bostr.18473s0060 Bostr.18473s0075 Bostr.18473s0260 Bostr.18473s0305 Bostr.18473s0385 Bostr.19046s0013 Bostr.19046s0035
Bostr.19424s0139 Bostr.19424s0200 Bostr.19424s0255 Bostr.19424s0363 Bostr.19424s0629 Bostr.19424s0660 Bostr.19424s0688 Bostr.19424s0697 Bostr.19424s0709 Bostr.19424s0725 Bostr.19424s0748 Bostr.19424s0954 Bostr.19424s0957 Bostr.19424s0973 Bostr.19424s0990 Bostr.19424s0991 Bostr.19424s1076 Bostr.19424s1077 Bostr.19424s1088 Bostr.19424s1103 Bostr.19424s1116 Bostr.19424s1124 Bostr.19427s0008 Bostr.20055s0103 Bostr.20129s0001
Bostr.20129s0015 Bostr.20129s0043 Bostr.20129s0120 Bostr.20129s0152 Bostr.20129s0184 Bostr.20129s0191 Bostr.20129s0266 Bostr.20129s0390 Bostr.20129s0446 Bostr.20129s0495 Bostr.20129s0535 Bostr.20129s0538 Bostr.20129s0541 Bostr.2021s0132 Bostr.20505s0015 Bostr.20505s0016 Bostr.20505s0027 Bostr.20505s0042 Bostr.20505s0080 Bostr.20505s0099 Bostr.20903s0009 Bostr.20903s0010 Bostr.20903s0062 Bostr.20903s0063 Bostr.20903s0109
Bostr.20903s0166 Bostr.21132s0013 Bostr.2128s0084 Bostr.2128s0166 Bostr.21554s0014 Bostr.21942s0016 Bostr.22157s0009 Bostr.22157s0027 Bostr.22252s0025 Bostr.22252s0080 Bostr.22252s0081 Bostr.22252s0095 Bostr.22252s0096 Bostr.22252s0189 Bostr.22252s0198 Bostr.22252s0302 Bostr.22252s0321 Bostr.22252s0328 Bostr.22252s0329 Bostr.23794s0062 Bostr.23794s0206 Bostr.23794s0218 Bostr.23794s0239 Bostr.23794s0319 Bostr.23794s0352
Bostr.23794s0353 Bostr.23794s0360 Bostr.23794s0422 Bostr.23794s0487 Bostr.23794s0500 Bostr.23794s0528 Bostr.23794s0531 Bostr.23794s0557 Bostr.23794s0733 Bostr.23794s0838 Bostr.2392s0058 Bostr.2392s0060 Bostr.23997s0022 Bostr.23997s0023 Bostr.24513s0031 Bostr.24513s0112 Bostr.24513s0132 Bostr.24513s0180 Bostr.24513s0224 Bostr.24561s0001 Bostr.25219s0001 Bostr.25219s0061 Bostr.25219s0062 Bostr.25219s0069 Bostr.25219s0071
Bostr.25219s0117 Bostr.25219s0336 Bostr.25219s0337 Bostr.25219s0344 Bostr.25219s0393 Bostr.25219s0479 Bostr.25219s0487 Bostr.25219s0509 Bostr.25219s0510 Bostr.25219s0511 Bostr.25463s0156 Bostr.25542s0003 Bostr.25542s0076 Bostr.25542s0122 Bostr.25542s0161 Bostr.25542s0210 Bostr.2570s0044 Bostr.2570s0095 Bostr.2570s0123 Bostr.2570s0147 Bostr.2570s0206 Bostr.2570s0207 Bostr.2570s0220 Bostr.2570s0231 Bostr.2570s0241
Bostr.2570s0258 Bostr.2570s0268 Bostr.25993s0006 Bostr.25993s0030 Bostr.25993s0077 Bostr.25993s0144 Bostr.25993s0145 Bostr.25993s0154 Bostr.25993s0159 Bostr.25993s0174 Bostr.25993s0223 Bostr.25993s0224 Bostr.25993s0234 Bostr.25993s0366 Bostr.25993s0367 Bostr.25993s0461 Bostr.25993s0506 Bostr.25993s0551 Bostr.26092s0002 Bostr.2618s0027 Bostr.2618s0041 Bostr.2647s0002 Bostr.26527s0045 Bostr.26527s0060 Bostr.26527s0118
Bostr.26527s0302 Bostr.26527s0345 Bostr.26527s0363 Bostr.26527s0391 Bostr.26675s0004 Bostr.26675s0042 Bostr.26675s0084 Bostr.26675s0122 Bostr.26675s0124 Bostr.26675s0338 Bostr.26675s0372 Bostr.26675s0405 Bostr.26833s0005 Bostr.26833s0015 Bostr.26833s0141 Bostr.26833s0153 Bostr.26833s0260 Bostr.26833s0284 Bostr.26833s0285 Bostr.26833s0353 Bostr.26833s0383 Bostr.26833s0399 Bostr.26833s0427 Bostr.26833s0428 Bostr.26833s0498
Bostr.26833s0509 Bostr.26833s0553 Bostr.26833s0649 Bostr.26833s0650 Bostr.26833s0690 Bostr.26833s0720 Bostr.26833s0833 Bostr.26833s0891 Bostr.26833s0974 Bostr.26959s0151 Bostr.26959s0153 Bostr.26959s0192 Bostr.26959s0232 Bostr.27895s0144 Bostr.27895s0151 Bostr.27991s0145 Bostr.27991s0160 Bostr.27991s0183 Bostr.28625s0320 Bostr.2902s0007 Bostr.2902s0075 Bostr.2902s0119 Bostr.2902s0120 Bostr.2902s0257 Bostr.2902s0290
Bostr.2902s0345 Bostr.2902s0352 Bostr.29223s0039 Bostr.29223s0040 Bostr.29223s0056 Bostr.29223s0163 Bostr.29223s0164 Bostr.29223s0175 Bostr.29344s0006 Bostr.29514s0002 Bostr.29827s0051 Bostr.29827s0058 Bostr.29827s0082 Bostr.29827s0198 Bostr.29827s0274 Bostr.29827s0295 Bostr.2983s0034 Bostr.2983s0048 Bostr.2983s0129 Bostr.2983s0150 Bostr.2983s0170 Bostr.2983s0184 Bostr.2983s0185 Bostr.30057s0045 Bostr.30057s0074
Bostr.30057s0082 Bostr.30275s0023 Bostr.30275s0104 Bostr.30275s0162 Bostr.30275s0214 Bostr.30275s0215 Bostr.30275s0262 Bostr.30275s0290 Bostr.30275s0291 Bostr.30275s0321 Bostr.30275s0322 Bostr.30275s0346 Bostr.30275s0406 Bostr.30275s0475 Bostr.3148s0011 Bostr.3148s0124 Bostr.3148s0139 Bostr.3288s0043 Bostr.3288s0082 Bostr.3288s0138 Bostr.3288s0184 Bostr.3359s0030 Bostr.3359s0095 Bostr.3359s0096 Bostr.3359s0106
Bostr.3359s0114 Bostr.3359s0163 Bostr.3359s0184 Bostr.3640s0015 Bostr.3640s0040 Bostr.3640s0056 Bostr.3640s0166 Bostr.3640s0167 Bostr.3751s0020 Bostr.4824s0045 Bostr.5022s0036 Bostr.5022s0057 Bostr.5022s0058 Bostr.5325s0043 Bostr.5325s0095 Bostr.6251s0045 Bostr.6251s0059 Bostr.6251s0103 Bostr.6251s0161 Bostr.6758s0047 Bostr.6864s0006 Bostr.6864s0018 Bostr.6864s0031 Bostr.6864s0115 Bostr.6864s0128
Bostr.6864s0138 Bostr.6864s0169 Bostr.6864s0184 Bostr.6864s0228 Bostr.6864s0229 Bostr.6864s0249 Bostr.7128s0015 Bostr.7128s0021 Bostr.7128s0024 Bostr.7128s0025 Bostr.7128s0113 Bostr.7128s0130 Bostr.7128s0193 Bostr.7128s0218 Bostr.7128s0219 Bostr.7128s0231 Bostr.7128s0270 Bostr.7128s0277 Bostr.7128s0278 Bostr.7128s0406 Bostr.7128s0440 Bostr.7128s0450 Bostr.7128s0451 Bostr.7128s0606 Bostr.7128s0607
Bostr.7200s0045 Bostr.7200s0046 Bostr.7200s0143 Bostr.7305s0022 Bostr.7305s0023 Bostr.7365s0015 Bostr.7365s0062 Bostr.7867s0232 Bostr.7867s0251 Bostr.7867s0366 Bostr.7867s0418 Bostr.7867s0449 Bostr.7867s0470 Bostr.7867s0516 Bostr.7867s0517 Bostr.7867s0571 Bostr.7867s0653 Bostr.7867s0787 Bostr.7867s0799 Bostr.7867s0800 Bostr.7867s0828 Bostr.7867s0844 Bostr.7867s0866 Bostr.7867s0891 Bostr.7867s0941
Bostr.7867s0956 Bostr.7867s0973 Bostr.7867s0975 Bostr.7867s1010 Bostr.7867s1259 Bostr.7867s1260 Bostr.7867s1261 Bostr.7867s1299 Bostr.7867s1330 Bostr.7867s1406 Bostr.7867s1597 Bostr.7903s0044 Bostr.7903s0141 Bostr.7903s0157 Bostr.9081s0005

Targets with a motif in a conserved element (1015):
Bostr.0124s0013, Bostr.0124s0014, Bostr.0124s0038, Bostr.0124s0085, Bostr.0124s0086, Bostr.0124s0138, Bostr.0124s0173, Bostr.0124s0174, Bostr.0124s0177, Bostr.0124s0179, Bostr.0124s0181, Bostr.0556s0008, Bostr.0556s0066, Bostr.0556s0067, Bostr.0556s0094, Bostr.0556s0114, Bostr.0556s0115, Bostr.0556s0123, Bostr.0556s0182, Bostr.0556s0258, Bostr.0556s0320, Bostr.0556s0331, Bostr.0556s0478, Bostr.0556s0705, Bostr.0556s0712,
Bostr.0556s0718, Bostr.0556s0729, Bostr.0568s0015, Bostr.0568s0024, Bostr.0568s0035, Bostr.0568s0036, Bostr.0568s0068, Bostr.0568s0116, Bostr.0568s0149, Bostr.0568s0154, Bostr.0568s0168, Bostr.0568s0171, Bostr.0568s0222, Bostr.0568s0254, Bostr.0568s0260, Bostr.0568s0267, Bostr.0568s0274, Bostr.0568s0322, Bostr.0568s0334, Bostr.0568s0372, Bostr.0568s0373, Bostr.0568s0470, Bostr.0568s0473, Bostr.0568s0501, Bostr.0568s0509,
Bostr.0568s0510, Bostr.0568s0513, Bostr.0568s0517, Bostr.0568s0521, Bostr.0568s0526, Bostr.0568s0531, Bostr.0568s0559, Bostr.0597s0014, Bostr.0597s0077, Bostr.0597s0098, Bostr.0597s0100, Bostr.0597s0122, Bostr.0597s0164, Bostr.0597s0171, Bostr.0597s0175, Bostr.0697s0021, Bostr.0697s0082, Bostr.0697s0105, Bostr.0697s0133, Bostr.0697s0152, Bostr.0697s0153, Bostr.0899s0002, Bostr.10040s0012, Bostr.10040s0013, Bostr.10040s0100,
Bostr.10040s0101, Bostr.10040s0104, Bostr.10040s0196, Bostr.10040s0241, Bostr.10058s0037, Bostr.10064s0004, Bostr.10064s0006, Bostr.10064s0046, Bostr.10064s0047, Bostr.10064s0075, Bostr.10199s0059, Bostr.10199s0077, Bostr.10199s0086, Bostr.10199s0118, Bostr.10199s0140, Bostr.10199s0163, Bostr.10273s0046, Bostr.10273s0097, Bostr.10273s0154, Bostr.10273s0163, Bostr.10273s0168, Bostr.10273s0186, Bostr.10273s0215, Bostr.10273s0252, Bostr.10273s0293,
Bostr.10273s0333, Bostr.10273s0434, Bostr.10273s0443, Bostr.10273s0479, Bostr.10689s0008, Bostr.10689s0042, Bostr.10689s0061, Bostr.10689s0096, Bostr.10689s0097, Bostr.10689s0119, Bostr.10689s0124, Bostr.10689s0130, Bostr.11568s0012, Bostr.11793s0030, Bostr.11793s0032, Bostr.11793s0043, Bostr.12302s0004, Bostr.12302s0013, Bostr.12302s0083, Bostr.12302s0102, Bostr.12302s0159, Bostr.12645s0001, Bostr.12645s0002, Bostr.12645s0004, Bostr.12659s0002,
Bostr.12659s0006, Bostr.12659s0009, Bostr.12659s0020, Bostr.12659s0021, Bostr.12659s0029, Bostr.12659s0083, Bostr.12659s0100, Bostr.12659s0114, Bostr.12659s0115, Bostr.12659s0120, Bostr.12659s0127, Bostr.12659s0133, Bostr.12659s0151, Bostr.12659s0190, Bostr.12659s0202, Bostr.12659s0212, Bostr.12659s0295, Bostr.12659s0348, Bostr.12659s0373, Bostr.12659s0421, Bostr.12722s0030, Bostr.12722s0036, Bostr.13083s0023, Bostr.13083s0047, Bostr.13129s0050,
Bostr.13129s0055, Bostr.13129s0062, Bostr.13129s0106, Bostr.13129s0107, Bostr.13129s0115, Bostr.13129s0117, Bostr.13129s0128, Bostr.13129s0148, Bostr.13129s0154, Bostr.13129s0155, Bostr.13129s0161, Bostr.13129s0162, Bostr.13129s0163, Bostr.13129s0172, Bostr.13129s0173, Bostr.13129s0230, Bostr.13129s0250, Bostr.13129s0255, Bostr.13129s0369, Bostr.13129s0373, Bostr.13129s0388, Bostr.13129s0414, Bostr.13129s0418, Bostr.13129s0419, Bostr.13129s0482,
Bostr.13129s0483, Bostr.13129s0490, Bostr.13129s0494, Bostr.13158s0021, Bostr.13158s0066, Bostr.13158s0095, Bostr.13158s0096, Bostr.13158s0106, Bostr.13158s0116, Bostr.13158s0118, Bostr.13158s0140, Bostr.13158s0151, Bostr.13158s0182, Bostr.13158s0217, Bostr.13158s0240, Bostr.13158s0289, Bostr.13158s0297, Bostr.13158s0319, Bostr.13158s0353, Bostr.13158s0354, Bostr.13158s0359, Bostr.13175s0002, Bostr.13175s0016, Bostr.13175s0029, Bostr.13175s0031,
Bostr.13175s0089, Bostr.13175s0100, Bostr.13175s0101, Bostr.13208s0005, Bostr.13208s0030, Bostr.13208s0046, Bostr.13208s0047, Bostr.13218s0001, Bostr.13404s0056, Bostr.13671s0048, Bostr.13671s0050, Bostr.13671s0075, Bostr.13671s0078, Bostr.13671s0104, Bostr.13671s0132, Bostr.13671s0148, Bostr.13671s0149, Bostr.13671s0174, Bostr.13671s0208, Bostr.13671s0244, Bostr.13671s0257, Bostr.13671s0258, Bostr.13671s0278, Bostr.13671s0291, Bostr.13671s0306,
Bostr.13671s0331, Bostr.13671s0370, Bostr.13671s0458, Bostr.13671s0465, Bostr.14419s0012, Bostr.14419s0061, Bostr.14419s0062, Bostr.14419s0068, Bostr.14419s0069, Bostr.1460s0031, Bostr.1460s0053, Bostr.1460s0072, Bostr.1460s0134, Bostr.1460s0135, Bostr.1460s0156, Bostr.1460s0188, Bostr.1460s0189, Bostr.1460s0192, Bostr.1460s0194, Bostr.14881s0001, Bostr.14881s0003, Bostr.14881s0010, Bostr.15654s0046, Bostr.15697s0057, Bostr.15697s0072,
Bostr.15697s0085, Bostr.15697s0162, Bostr.15697s0174, Bostr.15697s0179, Bostr.15697s0196, Bostr.15697s0199, Bostr.15697s0200, Bostr.15697s0216, Bostr.15697s0227, Bostr.15697s0229, Bostr.15697s0236, Bostr.15697s0375, Bostr.15697s0382, Bostr.15697s0423, Bostr.15697s0450, Bostr.15697s0455, Bostr.15774s0039, Bostr.15774s0059, Bostr.15774s0102, Bostr.15774s0114, Bostr.15774s0140, Bostr.15774s0203, Bostr.15774s0223, Bostr.15774s0229, Bostr.15774s0245,
Bostr.15774s0256, Bostr.15774s0275, Bostr.15774s0347, Bostr.1601s0004, Bostr.16335s0050, Bostr.16335s0073, Bostr.16335s0074, Bostr.16335s0077, Bostr.16335s0078, Bostr.16335s0080, Bostr.18351s0012, Bostr.18351s0061, Bostr.18351s0203, Bostr.18351s0223, Bostr.18351s0282, Bostr.18351s0283, Bostr.18351s0312, Bostr.18351s0333, Bostr.18351s0401, Bostr.18351s0422, Bostr.18351s0423, Bostr.18351s0429, Bostr.18351s0430, Bostr.18351s0439, Bostr.18473s0012,
Bostr.18473s0032, Bostr.18473s0090, Bostr.18473s0094, Bostr.18473s0101, Bostr.18473s0104, Bostr.18473s0109, Bostr.18473s0114, Bostr.18473s0151, Bostr.18473s0166, Bostr.18473s0194, Bostr.18473s0195, Bostr.18473s0237, Bostr.18473s0238, Bostr.18473s0319, Bostr.18473s0334, Bostr.18473s0347, Bostr.18473s0348, Bostr.18473s0362, Bostr.19046s0026, Bostr.19046s0043, Bostr.19046s0044, Bostr.19046s0068, Bostr.19424s0065, Bostr.19424s0108, Bostr.19424s0120,
Bostr.19424s0134, Bostr.19424s0210, Bostr.19424s0228, Bostr.19424s0280, Bostr.19424s0360, Bostr.19424s0361, Bostr.19424s0406, Bostr.19424s0407, Bostr.19424s0427, Bostr.19424s0450, Bostr.19424s0454, Bostr.19424s0472, Bostr.19424s0526, Bostr.19424s0534, Bostr.19424s0551, Bostr.19424s0567, Bostr.19424s0582, Bostr.19424s0598, Bostr.19424s0659, Bostr.19424s0670, Bostr.19424s0677, Bostr.19424s0705, Bostr.19424s0739, Bostr.19424s0740, Bostr.19424s0778,
Bostr.19424s0788, Bostr.19424s0789, Bostr.19424s0796, Bostr.19424s0820, Bostr.19424s0821, Bostr.19424s0842, Bostr.19424s0848, Bostr.19424s0851, Bostr.19424s0879, Bostr.19424s0903, Bostr.19424s0906, Bostr.19424s0907, Bostr.19424s0908, Bostr.19424s0917, Bostr.19424s0969, Bostr.19424s0982, Bostr.19424s1002, Bostr.19424s1010, Bostr.19424s1011, Bostr.19424s1013, Bostr.19424s1046, Bostr.19424s1057, Bostr.19424s1058, Bostr.19424s1097, Bostr.19424s1131,
Bostr.19427s0023, Bostr.19427s0040, Bostr.20055s0019, Bostr.20055s0040, Bostr.20055s0063, Bostr.20055s0075, Bostr.20055s0101, Bostr.20129s0044, Bostr.20129s0090, Bostr.20129s0160, Bostr.20129s0177, Bostr.20129s0182, Bostr.20129s0209, Bostr.20129s0230, Bostr.20129s0292, Bostr.20129s0296, Bostr.20129s0345, Bostr.20129s0440, Bostr.20129s0528, Bostr.20129s0533, Bostr.20129s0536, Bostr.2021s0102, Bostr.2021s0109, Bostr.2021s0123, Bostr.20505s0030,
Bostr.20505s0070, Bostr.20505s0075, Bostr.20505s0087, Bostr.20505s0088, Bostr.20505s0105, Bostr.20505s0107, Bostr.20505s0140, Bostr.20505s0141, Bostr.20903s0005, Bostr.20903s0053, Bostr.20903s0065, Bostr.20903s0101, Bostr.20903s0103, Bostr.20903s0106, Bostr.20910s0004, Bostr.20910s0009, Bostr.20910s0015, Bostr.2128s0040, Bostr.2128s0062, Bostr.2128s0101, Bostr.2128s0123, Bostr.2128s0127, Bostr.2128s0132, Bostr.2128s0154, Bostr.2128s0169,
Bostr.2128s0171, Bostr.21942s0014, Bostr.2199s0002, Bostr.22157s0008, Bostr.22157s0050, Bostr.22157s0057, Bostr.22157s0106, Bostr.22252s0040, Bostr.22252s0041, Bostr.22252s0077, Bostr.22252s0094, Bostr.22252s0103, Bostr.22252s0107, Bostr.22252s0108, Bostr.22252s0112, Bostr.22252s0119, Bostr.22252s0127, Bostr.22252s0131, Bostr.22252s0134, Bostr.22252s0164, Bostr.22252s0176, Bostr.22252s0182, Bostr.22252s0206, Bostr.22252s0251, Bostr.22252s0264,
Bostr.22252s0265, Bostr.22252s0274, Bostr.22252s0278, Bostr.22252s0279, Bostr.22252s0310, Bostr.22252s0342, Bostr.22252s0348, Bostr.22495s0006, Bostr.23794s0024, Bostr.23794s0058, Bostr.23794s0072, Bostr.23794s0085, Bostr.23794s0086, Bostr.23794s0087, Bostr.23794s0154, Bostr.23794s0162, Bostr.23794s0202, Bostr.23794s0203, Bostr.23794s0225, Bostr.23794s0226, Bostr.23794s0241, Bostr.23794s0262, Bostr.23794s0266, Bostr.23794s0303, Bostr.23794s0351,
Bostr.23794s0357, Bostr.23794s0367, Bostr.23794s0372, Bostr.23794s0387, Bostr.23794s0403, Bostr.23794s0430, Bostr.23794s0431, Bostr.23794s0474, Bostr.23794s0476, Bostr.23794s0502, Bostr.23794s0525, Bostr.23794s0526, Bostr.23794s0568, Bostr.23794s0577, Bostr.23794s0597, Bostr.23794s0598, Bostr.23794s0599, Bostr.23794s0607, Bostr.23794s0608, Bostr.23794s0623, Bostr.23794s0649, Bostr.23794s0708, Bostr.23794s0713, Bostr.23794s0739, Bostr.23794s0746,
Bostr.23794s0809, Bostr.23794s0831, Bostr.23794s0856, Bostr.23794s0857, Bostr.23997s0007, Bostr.24399s0001, Bostr.24399s0014, Bostr.24399s0034, Bostr.24399s0036, Bostr.24399s0060, Bostr.24513s0054, Bostr.24513s0056, Bostr.24513s0083, Bostr.24513s0105, Bostr.24513s0106, Bostr.24513s0128, Bostr.24513s0179, Bostr.24513s0187, Bostr.24513s0190, Bostr.24513s0217, Bostr.24898s0001, Bostr.25219s0003, Bostr.25219s0031, Bostr.25219s0040, Bostr.25219s0090,
Bostr.25219s0094, Bostr.25219s0113, Bostr.25219s0226, Bostr.25219s0245, Bostr.25219s0262, Bostr.25219s0276, Bostr.25219s0299, Bostr.25219s0303, Bostr.25219s0310, Bostr.25219s0311, Bostr.25219s0383, Bostr.25219s0394, Bostr.25219s0395, Bostr.25219s0431, Bostr.25219s0463, Bostr.25219s0544, Bostr.25219s0545, Bostr.25463s0081, Bostr.25463s0161, Bostr.25463s0184, Bostr.25463s0212, Bostr.25463s0214, Bostr.25463s0225, Bostr.25463s0239, Bostr.25463s0247,
Bostr.25463s0271, Bostr.25463s0354, Bostr.25463s0394, Bostr.25463s0397, Bostr.25542s0007, Bostr.25542s0013, Bostr.25542s0051, Bostr.25542s0100, Bostr.25542s0113, Bostr.25542s0123, Bostr.25542s0141, Bostr.25542s0160, Bostr.25542s0166, Bostr.25542s0176, Bostr.25542s0177, Bostr.25542s0189, Bostr.25542s0200, Bostr.25542s0230, Bostr.25542s0236, Bostr.25570s0009, Bostr.2570s0005, Bostr.2570s0028, Bostr.2570s0053, Bostr.2570s0055, Bostr.2570s0067,
Bostr.2570s0069, Bostr.2570s0159, Bostr.2570s0164, Bostr.2570s0188, Bostr.2570s0287, Bostr.25993s0024, Bostr.25993s0055, Bostr.25993s0060, Bostr.25993s0116, Bostr.25993s0181, Bostr.25993s0230, Bostr.25993s0233, Bostr.25993s0243, Bostr.25993s0270, Bostr.25993s0274, Bostr.25993s0275, Bostr.25993s0289, Bostr.25993s0290, Bostr.25993s0298, Bostr.25993s0306, Bostr.25993s0337, Bostr.25993s0371, Bostr.25993s0372, Bostr.25993s0443, Bostr.25993s0444,
Bostr.25993s0515, Bostr.2618s0006, Bostr.2618s0009, Bostr.2618s0016, Bostr.2618s0038, Bostr.2618s0063, Bostr.26326s0005, Bostr.26326s0026, Bostr.26326s0073, Bostr.26326s0093, Bostr.26326s0094, Bostr.26326s0104, Bostr.26527s0081, Bostr.26527s0130, Bostr.26527s0131, Bostr.26527s0205, Bostr.26527s0243, Bostr.26527s0277, Bostr.26527s0278, Bostr.26527s0285, Bostr.26527s0336, Bostr.26527s0353, Bostr.26527s0359, Bostr.26527s0374, Bostr.26527s0441,
Bostr.26527s0442, Bostr.26527s0465, Bostr.26527s0471, Bostr.26675s0037, Bostr.26675s0043, Bostr.26675s0132, Bostr.26675s0134, Bostr.26675s0154, Bostr.26675s0162, Bostr.26675s0172, Bostr.26675s0193, Bostr.26675s0208, Bostr.26675s0212, Bostr.26675s0217, Bostr.26675s0233, Bostr.26675s0263, Bostr.26675s0315, Bostr.26675s0321, Bostr.26675s0346, Bostr.26675s0347, Bostr.26675s0400, Bostr.26675s0415, Bostr.26675s0435, Bostr.26675s0436, Bostr.26675s0437,
Bostr.26833s0060, Bostr.26833s0073, Bostr.26833s0088, Bostr.26833s0105, Bostr.26833s0143, Bostr.26833s0174, Bostr.26833s0180, Bostr.26833s0191, Bostr.26833s0243, Bostr.26833s0304, Bostr.26833s0338, Bostr.26833s0406, Bostr.26833s0447, Bostr.26833s0473, Bostr.26833s0526, Bostr.26833s0551, Bostr.26833s0587, Bostr.26833s0612, Bostr.26833s0677, Bostr.26833s0697, Bostr.26833s0736, Bostr.26833s0737, Bostr.26833s0864, Bostr.26833s0897, Bostr.26833s0902,
Bostr.26833s0938, Bostr.26959s0005, Bostr.26959s0006, Bostr.26959s0087, Bostr.26959s0095, Bostr.26959s0173, Bostr.26959s0190, Bostr.26959s0231, Bostr.26959s0233, Bostr.26959s0267, Bostr.26959s0360, Bostr.26959s0383, Bostr.26959s0404, Bostr.26959s0417, Bostr.26959s0435, Bostr.27895s0050, Bostr.27895s0074, Bostr.27895s0125, Bostr.27895s0148, Bostr.27895s0149, Bostr.27895s0164, Bostr.27991s0043, Bostr.27991s0061, Bostr.27991s0063, Bostr.27991s0078,
Bostr.27991s0216, Bostr.27991s0219, Bostr.28243s0025, Bostr.28243s0060, Bostr.28625s0146, Bostr.28625s0153, Bostr.28625s0178, Bostr.28625s0179, Bostr.28625s0188, Bostr.28625s0215, Bostr.28625s0264, Bostr.28625s0288, Bostr.28625s0292, Bostr.28625s0293, Bostr.28625s0295, Bostr.28794s0002, Bostr.28794s0016, Bostr.2902s0028, Bostr.2902s0034, Bostr.2902s0046, Bostr.2902s0099, Bostr.2902s0104, Bostr.2902s0107, Bostr.2902s0118, Bostr.2902s0137,
Bostr.2902s0144, Bostr.2902s0159, Bostr.2902s0162, Bostr.2902s0165, Bostr.2902s0218, Bostr.2902s0220, Bostr.2902s0232, Bostr.2902s0233, Bostr.2902s0266, Bostr.2902s0280, Bostr.2902s0356, Bostr.2902s0364, Bostr.2902s0366, Bostr.2902s0367, Bostr.2902s0372, Bostr.29044s0040, Bostr.29044s0055, Bostr.29044s0102, Bostr.29044s0104, Bostr.29044s0110, Bostr.29223s0041, Bostr.29223s0101, Bostr.29223s0102, Bostr.29223s0110, Bostr.29223s0112,
Bostr.29223s0123, Bostr.29223s0133, Bostr.29223s0136, Bostr.29223s0145, Bostr.29268s0001, Bostr.29514s0048, Bostr.29827s0001, Bostr.29827s0054, Bostr.29827s0159, Bostr.29827s0221, Bostr.29827s0253, Bostr.2983s0049, Bostr.2983s0074, Bostr.2983s0078, Bostr.2983s0144, Bostr.2983s0153, Bostr.2983s0205, Bostr.2983s0223, Bostr.30275s0007, Bostr.30275s0022, Bostr.30275s0134, Bostr.30275s0155, Bostr.30275s0165, Bostr.30275s0240, Bostr.30275s0335,
Bostr.30275s0351, Bostr.30275s0416, Bostr.30275s0481, Bostr.3148s0023, Bostr.3148s0086, Bostr.3148s0115, Bostr.3148s0125, Bostr.3148s0132, Bostr.3148s0142, Bostr.3148s0166, Bostr.3148s0269, Bostr.3148s0270, Bostr.3279s0017, Bostr.3288s0025, Bostr.3288s0034, Bostr.3288s0036, Bostr.3288s0053, Bostr.3288s0058, Bostr.3288s0073, Bostr.3288s0133, Bostr.3288s0149, Bostr.3288s0168, Bostr.3288s0169, Bostr.3288s0175, Bostr.3288s0190,
Bostr.3288s0214, Bostr.3359s0020, Bostr.3359s0038, Bostr.3359s0042, Bostr.3359s0046, Bostr.3359s0070, Bostr.3359s0133, Bostr.3359s0134, Bostr.3359s0135, Bostr.3359s0180, Bostr.3640s0004, Bostr.3640s0020, Bostr.3640s0054, Bostr.3640s0055, Bostr.3640s0067, Bostr.3640s0093, Bostr.3640s0100, Bostr.3640s0143, Bostr.3640s0150, Bostr.3640s0172, Bostr.3751s0003, Bostr.3751s0011, Bostr.3877s0035, Bostr.3877s0058, Bostr.4824s0058,
Bostr.4824s0062, Bostr.4824s0064, Bostr.4824s0066, Bostr.4824s0069, Bostr.4824s0071, Bostr.4825s0007, Bostr.4825s0015, Bostr.5022s0010, Bostr.5022s0099, Bostr.5022s0107, Bostr.5022s0108, Bostr.5022s0151, Bostr.5325s0034, Bostr.5325s0110, Bostr.5325s0111, Bostr.5325s0112, Bostr.5325s0141, Bostr.5325s0142, Bostr.5325s0143, Bostr.5763s0014, Bostr.5763s0031, Bostr.5763s0053, Bostr.5763s0055, Bostr.5763s0067, Bostr.5763s0068,
Bostr.5763s0080, Bostr.6251s0013, Bostr.6251s0051, Bostr.6251s0057, Bostr.6251s0062, Bostr.6251s0066, Bostr.6251s0097, Bostr.6251s0102, Bostr.6251s0130, Bostr.6251s0164, Bostr.6758s0017, Bostr.6758s0024, Bostr.6758s0034, Bostr.6864s0027, Bostr.6864s0036, Bostr.6864s0047, Bostr.6864s0048, Bostr.6864s0079, Bostr.6864s0131, Bostr.6864s0134, Bostr.6864s0158, Bostr.6864s0165, Bostr.6864s0168, Bostr.6864s0191, Bostr.6864s0196,
Bostr.6864s0200, Bostr.6864s0245, Bostr.6864s0289, Bostr.7128s0061, Bostr.7128s0074, Bostr.7128s0081, Bostr.7128s0133, Bostr.7128s0137, Bostr.7128s0138, Bostr.7128s0153, Bostr.7128s0154, Bostr.7128s0184, Bostr.7128s0217, Bostr.7128s0240, Bostr.7128s0251, Bostr.7128s0252, Bostr.7128s0258, Bostr.7128s0264, Bostr.7128s0265, Bostr.7128s0282, Bostr.7128s0287, Bostr.7128s0300, Bostr.7128s0318, Bostr.7128s0393, Bostr.7128s0428,
Bostr.7128s0461, Bostr.7128s0477, Bostr.7128s0499, Bostr.7128s0512, Bostr.7128s0552, Bostr.7128s0634, Bostr.7128s0635, Bostr.7128s0691, Bostr.7200s0030, Bostr.7200s0051, Bostr.7200s0082, Bostr.7200s0095, Bostr.7200s0191, Bostr.7305s0021, Bostr.7305s0031, Bostr.7305s0083, Bostr.7365s0024, Bostr.7365s0031, Bostr.7365s0055, Bostr.7365s0057, Bostr.7867s0006, Bostr.7867s0037, Bostr.7867s0040, Bostr.7867s0053, Bostr.7867s0148,
Bostr.7867s0160, Bostr.7867s0290, Bostr.7867s0311, Bostr.7867s0320, Bostr.7867s0326, Bostr.7867s0365, Bostr.7867s0440, Bostr.7867s0451, Bostr.7867s0478, Bostr.7867s0512, Bostr.7867s0513, Bostr.7867s0532, Bostr.7867s0567, Bostr.7867s0575, Bostr.7867s0580, Bostr.7867s0605, Bostr.7867s0631, Bostr.7867s0634, Bostr.7867s0646, Bostr.7867s0654, Bostr.7867s0667, Bostr.7867s0683, Bostr.7867s0701, Bostr.7867s0707, Bostr.7867s0712,
Bostr.7867s0715, Bostr.7867s0763, Bostr.7867s0830, Bostr.7867s0831, Bostr.7867s0833, Bostr.7867s0834, Bostr.7867s0838, Bostr.7867s0849, Bostr.7867s0870, Bostr.7867s0883, Bostr.7867s0926, Bostr.7867s0927, Bostr.7867s0949, Bostr.7867s0978, Bostr.7867s0990, Bostr.7867s1034, Bostr.7867s1036, Bostr.7867s1042, Bostr.7867s1084, Bostr.7867s1135, Bostr.7867s1139, Bostr.7867s1157, Bostr.7867s1171, Bostr.7867s1209, Bostr.7867s1225,
Bostr.7867s1237, Bostr.7867s1251, Bostr.7867s1272, Bostr.7867s1343, Bostr.7867s1393, Bostr.7867s1398, Bostr.7867s1403, Bostr.7867s1407, Bostr.7867s1421, Bostr.7867s1423, Bostr.7867s1458, Bostr.7867s1464, Bostr.7867s1509, Bostr.7867s1528, Bostr.7867s1549, Bostr.7867s1633, Bostr.7903s0005, Bostr.7903s0035, Bostr.7903s0131, Bostr.7903s0136, Bostr.7903s0159, Bostr.7903s0176, Bostr.7921s0001, Bostr.8169s0029, Bostr.8169s0031,
Bostr.8705s0001, Bostr.8819s0014, Bostr.8819s0058, Bostr.9017s0008, Bostr.9345s0008, Bostr.9345s0009, Bostr.9345s0010, Bostr.9345s0015, Bostr.9345s0019, Bostr.9345s0043, Bostr.9345s0057, Bostr.9345s0064, Bostr.9638s0033, Bostr.9638s0049, Bostr.9638s0115
